S-adenosyl-L-methionine biosynthesis in Oceaniovalibus guishaninsula JLT2003

Class: Amino-acid biosynthesis. Proteins placed by automatic annotation (unreviewed entries).

Sub-pathway: S-adenosyl-L-methionine from L-methionine
Step 1 of 1: methionine adenosyltransferase (EC 2.5.1.6). Genes: metK (OCGS_0463, K2HD44)
  L-methionine + ATP + H2O = S-adenosyl-L-methionine + phosphate + diphosphate [RHEA:21080]
